L-lysine biosynthesis VI

Organism: Oryza sativa japonica
Source: OryzaCyc PMN 17 (computationally predicted pathway/genome database)

Reactions in order:
1. L-aspartate + ATP => L-aspartyl-4-phosphate + ADP (EC 2.7.2.4; ASPARTATEKIN-RXN)
   enzyme: aspartate kinase, encoded by Os03g0850400, Os01g0927900, Os09g0294000, Os08g0342400, Os07g0300900
2. L-aspartyl-4-phosphate + NADPH + H+ <=> L-aspartate 4-semialdehyde + phosphate + NADP+ (EC 1.2.1.11; ASPARTATE-SEMIALDEHYDE-DEHYDROGENASE-RXN)
   enzyme: aspartate-semialdehyde dehydrogenase, encoded by Os03g0760700
3. pyruvate + L-aspartate 4-semialdehyde => (2S,4S)-4-hydroxy-2,3,4,5-tetrahydrodipicolinate + H2O + H+ (EC 4.3.3.7; DIHYDRODIPICSYN-RXN)
   enzyme: 4-hydroxy-tetrahydrodipicolinate synthase, encoded by Os04g0254000, Os03g0118600, Os04g0574800, Os03g0117000
4. (2S,4S)-4-hydroxy-2,3,4,5-tetrahydrodipicolinate + NAD(P)H + H+ => (S)-2,3,4,5-tetrahydrodipicolinate + NAD(P)+ + H2O (EC 1.17.1.8; RXN-14014)
   enzyme: 4-hydroxy-tetrahydrodipicolinate reductase, encoded by Os02g0436400, Os03g0118600, Os03g0245100, Os03g0117000
5. (S)-2,3,4,5-tetrahydrodipicolinate + L-glutamate + H2O + H+ <=> L,L-diaminopimelate + 2-oxoglutarate (EC 2.6.1.83; RXN-7737)
   enzyme: LL-diaminopimelate aminotransferase, encoded by Os03g0195100, Os03g0299900
6. L,L-diaminopimelate <=> meso-diaminopimelate (EC 5.1.1.7; DIAMINOPIMEPIM-RXN)
   no enzyme is linked to this step in the database
7. meso-diaminopimelate + H+ => L-lysine + CO2 (EC 4.1.1.20; DIAMINOPIMDECARB-RXN)
   enzyme: diaminopimelate decarboxylase, encoded by Os02g0440000

Genes (15): Os03g0850400, Os01g0927900, Os09g0294000, Os08g0342400, Os07g0300900, Os03g0760700, Os04g0254000, Os03g0118600, Os04g0574800, Os03g0117000, Os02g0436400, Os03g0245100, Os03g0195100, Os03g0299900, Os02g0440000

Identifier: PWY-5097
Pathway class: L-lysine Biosynthesis
Part of: superpathway of L-lysine, L-threonine and L-methionine biosynthesis II
References: PMID 1906065, 15652176, 16361515, 17093042, 18310350, 20418392, 8000011

Summary:
Supporting evidence for this pathway in Oryza sativa Japonica Group: This pathway is on the list of Ubiquitous Plant Pathways (UPP) that was generated for the COMET project, which includes pathways that are thought to be present in all or most land plants. All UPP pathways are automatically imported into databases regardless of Pathologic predictions. Summary from MetaCyc: General Background Six pathways are now recognized in bacteria, most algae, fungi and higher plants for the biosynthesis of lysine. They are divided into two groups - the diaminopimelate (DAP) pathways, and the L-2-aminoadipate pathways. In the pathways that belong to the DAP group, lysine is produced from aspartate (along with methionine, threonine and isoleucine). All of the DAP group pathways share the upper segments, which include the four steps required for conversion of L-aspartate to (S)-2,3,4,5-tetrahydrodipicolinate. They also share the last step, which is the conversion of the intermediate meso-diaminopimelate (D,L-DAP, or meso-DAP) to lysine. However, these pathways differ in the routes leading from (S)-2,3,4,5-tetrahydrodipicolinate to meso-diaminopimelate. The four variations include: (I) the succinylase variant (see L-lysine biosynthesis I), which involves succinylated intermediates. In this route (S)-2,3,4,5-tetrahydrodipicolinate is coverted to meso-diaminopimelate in four enzymatic steps. (II) the acetylase variant (see L-lysine biosynthesis II), which involves acetylated intermediates. This route also involves four enzymatic steps for the conversion of (S)-2,3,4,5-tetrahydrodipicolinate to meso-diaminopimelate. (III) the dehydrogenase variant (see L-lysine biosynthesis III), in which (S)-2,3,4,5-tetrahydrodipicolinate is converted to meso-diaminopimelate in a single enzymatic step. (IV) the diaminopimelate-aminotransferase variant (see L-lysine biosynthesis VI), in which (S)-2,3,4,5-tetrahydrodipicolinate is converted to meso-diaminopimelate in two steps. In addition to lysine, all of the pathways in this group also produce meso-diaminopimelate, which is an important metabolite on its own (for example, as a constituent of bacterial cell wall peptidoglycan). The two other pathways belong to the L-2-aminoadipate group. They are found in organisms that have no requirement for meso-diaminopimelate, as it is not a component of their cell walls. These pathways also share the first segments, leading to the synthesis of the intermediate L-2-aminoadipate (α-aminoadipate). However, in yeast and fungi, as well as Euglena, the pathway continues with the key enzyme α aminoadipate reductase, leading to the intermediate L-saccharopine (see L-lysine biosynthesis IV), while in prokaryotes the pathway continues in a path similar to bacterial arginine biosynthesis (see L-lysine biosynthesis V). Most of the bacteria that have been investigated in detail appear to utilize only one of these pathways [PMID 1906065]. A few exceptions include Paenibacillus macerans, in which variants (II) and (III) seem to coexist, and Corynebacterium glutamicum, in which variant (I) and (III) coexist [PMID 1906065]. Lysine is one of the 10 essential amino acids that mammals are unable to synthesize, and must therefore acquire in their diets. About This Pathway Lysine biosynthesis in plants was thought to be identical to the prokaryotic DAP (diaminopimelate) pathway that uses N-succinylated intermediates (L-lysine biosynthesis I) [PMID 15652176]. However the Arabidopsis genome does not contain a homolog of EC 2.3.1.117. Furthermore, the Arabidopsis homologs of EC 2.6.1.17, and EC 3.5.1.18, are not likely to function in lysine biosynthesis [PMID 15652176]. It was thus suggested that plants may synthesize lysine via an enzyme that bypasses the three reactions by directly converting tetrahydrodipicolinate to L,L-diaminopimelate. An Arabidopsis enzyme that catalyzes this reaction, L,L-diaminopimelate aminotransferase, was indeed discovered [PMID 16361515]. Despite the fact that the forward reaction (towards lysine biosynthesis) seems to be unfavorable, the enzyme was shown to be involved in lysine biosynthesis under physiological conditions by functional complementation of an Escherichia coli lysine biosynthesis double mutant of dapD and dapE. The key enzyme, EC 2.6.1.83, was discovered not only in green plants, but also in bacteria belonging to the Cyanobacteriota and PVC group [PMID 17093042], and in archaea of the Methanobacteria and the Methanococci classes [PMID 18371309, 20418392]. Soon after it was reported that a diverged form of the enzyme is also common in many other bacterial phyla [PMID 18310350]. Phylogenetic analyses suggested that two lateral gene transfers occurred in the DapL genes, one from archaea to bacteria, forming the DapL2 group, and one from bacteria to archaea, forming the DapL1 group [PMID 20418392]. The first committed enzyme in this pathway, EC 4.3.3.7, is feedback regulated by lysine [PMID 8000011]. Its catalyzed reaction is the rate-limiting step for lysine biosynthesis. EC 2.6.1.83, may impose another regulation point of lysine biosynthesis - using maize cultured embryo cells, it was shown that the overall rate of lysine synthesis is in the same range of the forward reaction catalyzed by this enzyme [PMID 16361515]. Lysine biosynthesis in plants occurs within chloroplasts. No evidence exists for extra plastidic location of the pathway [PMID 15652176].
